2490633.3 (emmamglass/ProbioticsAndWomensHealth): Pentose phosphate pathway
Organism: Streptococcus periodonticum
14 reactions and 20 genes.
The model file names no subsystems; reactions are grouped by the subsystem or pathway that their identifiers have in BiGG, VMH, KEGG or MetaCyc, so a group may be only a fragment of its pathway.
The model names genes by KEGG entries, such as spei:EHW89_03290. These are probably homologs, not this organism's own genes.

- NADP + beta-D-Glucose 6-phosphate <-> 6-phospho-D-glucono-1-5-lactone + NADPH + H+ in the cytosol. 6-phosphoglucose dehydrogenase (EC 1.1.1.49), encoded by spei:EHW89_03290.
- H2O + 6-phospho-D-glucono-1-5-lactone <-> 6-Phospho-D-gluconate + H+ in the cytosol. 6-Phosphogluconolactonase (EC 3.1.1.31), encoded by spei:EHW89_02855.
- NADP + 6-Phospho-D-gluconate <-> NADPH + CO2 + D-Ribulose5-phosphate in the cytosol. Phosphogluconate Dehydrogenase (Decarboxylating) (EC 1.1.1.351, 1.1.1.44), encoded by snu:SPNA45_01674 or spei:EHW89_06905.
- ribose-5-phosphate <-> D-Ribulose5-phosphate in the cytosol. 5-phosphoribose isomerase (EC 5.3.1.6), encoded by spei:EHW89_05905 or xcv:XCV0154.
- D-Ribulose5-phosphate <-> D-Xylulose5-phosphate in the cytosol. Erythrose-4-Phosphate Epimerase (EC 5.1.3.1), encoded by sang:SAIN_1637.
- D-Xylulose5-phosphate + alpha-D-Ribose 5-phosphate <-> Glyceraldehyde3-phosphate + Sedoheptulose7-phosphate in the cytosol. Transketolase (EC 2.2.1.1), encoded by spei:EHW89_01095 or apv:Apar_0129.
- D-Xylulose5-phosphate + D-Erythrose4-phosphate <-> 6-O-phosphonato-beta-D-fructofuranose + Glyceraldehyde3-phosphate in the cytosol. D-Fructose 6-phosphate:D-glyceraldehyde-3-phosphate glycolaldehyde transferase (EC 2.2.1.1), encoded by spei:EHW89_01095 or apv:Apar_0129.
- Glyceraldehyde3-phosphate + Sedoheptulose7-phosphate <-> D-fructose-6-phosphate + D-Erythrose4-phosphate in the cytosol. Transaldolase (EC 2.2.1.2), encoded by spei:EHW89_06155.
- deoxyribose-5-phosphate <-> Acetaldehyde + Glyceraldehyde3-phosphate in the cytosol. 2-Deoxy-D-Ribose-5-Phosphate Acetaldehyde-Lyase (D-Glyceraldehyde-3-Phosphate-Forming) (EC 4.1.2.4), encoded by spei:EHW89_04855.
- D-Ribose + ATP <-> ADP + H+ + ribose-5-phosphate in the cytosol. Ribokinase (EC 2.7.1.15), encoded by bhan:CGC63_08845 or phei:NCTC12003_01174 or mbj:KQ51_01759.
- ATP + ribose-5-phosphate <-> AMP + H+ + PRPP in the cytosol. 5-phosphoribose pyrophosphorylase (EC 2.7.6.1), encoded by sanc:SANR_0860 or spei:EHW89_00210.
- deoxyribose-5-phosphate + ADP + H+ <-> Thyminose + ATP in the cytosol. Deoxyribokinase (EC 2.7.1.15), encoded by bhan:CGC63_08845 or phei:NCTC12003_01174 or mbj:KQ51_01759.
- Ribose 1-phosphate <-> alpha-D-Ribose 5-phosphate in the cytosol. Phosphoglucomutase (EC 5.4.2.2, 5.4.2.7), encoded by salx:SALLE_v1c03860 or spei:EHW89_05545 or spei:EHW89_05160.
- Glycerate + ATP <-> ADP + H+ + 2-Phospho-D-glycerate in the cytosol. ATP:(R)-glycerate 2-phosphotransferase (EC 2.7.1.-, 2.7.1.165, 2.7.1.31), encoded by spei:EHW89_03440.